# External stimuli response > light > UV-A/blue light > zeitlupe-mediated photoperception > substrate adaptor of regulatory SCF ubiquitin ligase (ADO)

Organism: Glycine max
Source: MapMan bin assignment (MapMan store resource 533)

Genes assigned to this bin (6):
FKF1, LOC100805523, LOC100812253, ZTL, ZTL1, ZTL2

Identifier: 26.1.2.3.1
Parent bin: External stimuli response > light > UV-A/blue light > zeitlupe-mediated photoperception
